# Pyruvate metabolism - Blautia producta DSM 935
KEGG pathway bcoc00620
Organism: Blautia producta DSM 935 (Prokaryotes > Bacteria > Clostridia > Blautia)
Projected from a reference pathway through KEGG orthologs, so not all of it need apply to this organism.
Class: Metabolism > Carbohydrate metabolism

## Phosphate acetyltransferase-acetate kinase pathway, acetyl-CoA => acetate (module M00579, complete in this genome)
1) Acetyl-CoA <=> Acetyl phosphate. Acetyl-CoA + Orthophosphate <=> CoA + Acetyl phosphate (R00230, EC 2.3.1.8). Catalysed by phosphate acetyltransferase: eutD (BLCOC_53980); putative phosphotransacetylase: pduL_2 (BLCOC_51490).
2) Acetyl phosphate <=> Acetate. ATP + Acetate <=> ADP + Acetyl phosphate (R00315, EC 2.7.2.1). Catalysed by acetate kinase: ackA (BLCOC_33930).

## Further reactions
- Pyruvate <=> Acetyl-CoA. 2 Reduced ferredoxin + Acetyl-CoA + CO2 + 2 H+ <=> 2 Oxidized ferredoxin + Pyruvate + CoA (R01196, EC 1.2.7.1, 1.2.7.11). Catalysed by pyruvate ferredoxin oxidoreductase alpha subunit: BLCOC_10800; pyruvate ferredoxin oxidoreductase gamma subunit: ndhI_1 (BLCOC_10790); 2-oxoglutarate/2-oxoacid ferredoxin oxidoreductase subunit alpha: korA_1 (BLCOC_17230), korA_2 (BLCOC_43100), padG (BLCOC_54320); 2-oxoglutarate/2-oxoacid ferredoxin oxidoreductase subunit beta: korB_1 (BLCOC_17240), korB_2 (BLCOC_43090), BLCOC_54310; pyruvate-ferredoxin/flavodoxin oxidoreductase: BLCOC_39330, BLCOC_54120.
- Pyruvate <=> Acetyl-CoA. Pyruvate + CoA + Oxidized flavodoxin <=> Acetyl-CoA + CO2 + Reduced flavodoxin (R10866, EC 1.2.8.1). Catalysed by pyruvate-ferredoxin/flavodoxin oxidoreductase: BLCOC_39330, BLCOC_54120.
- Pyruvate <=> Phosphoenolpyruvate. ATP + Pyruvate + Orthophosphate <=> AMP + Phosphoenolpyruvate + Diphosphate (R00206, EC 2.7.9.1). Catalysed by pyruvate, orthophosphate dikinase: ppdK (BLCOC_39050).
- Phosphoenolpyruvate => Pyruvate. ATP + Pyruvate <=> ADP + Phosphoenolpyruvate (R00200, EC 2.7.1.40). Catalysed by pyruvate kinase: pyk (BLCOC_18550).
- Acetyl phosphate => Acetate. Acetyl phosphate + H2O <=> Acetate + Orthophosphate (R00317, EC 3.6.1.7). Catalysed by acylphosphatase: yccX (BLCOC_12550).
- Acetate <=> Acetyl-CoA. ATP + Acetate + CoA <=> ADP + Acetyl-CoA + Orthophosphate (R00229, EC 6.2.1.13). Catalysed by acetate---CoA ligase (ADP-forming): fcs1_1 (BLCOC_17260), fcs1_2 (BLCOC_43070), fcs1_3 (BLCOC_54290).
- Acetyl-CoA + Formate <=> Pyruvate. Acetyl-CoA + Formate <=> CoA + Pyruvate (R00212, EC 2.3.1.54). Catalysed by formate C-acetyltransferase: pflB_1 (BLCOC_25650), pflB_2 (BLCOC_25720).
- Acetyl-CoA => Acetoacetyl-CoA. 2 Acetyl-CoA <=> CoA + Acetoacetyl-CoA (R00238, EC 2.3.1.9). Catalysed by acetyl-CoA C-acetyltransferase: BLCOC_53760, thlA (BLCOC_54080).
- Pyruvate => Oxaloacetate. ATP + Pyruvate + HCO3- <=> ADP + Orthophosphate + Oxaloacetate (R00344, EC 6.4.1.1). Catalysed by pyruvate carboxylase: pycA (BLCOC_39460).
- Acetyl-CoA => Malonyl-CoA. ATP + Acetyl-CoA + HCO3- <=> ADP + Orthophosphate + Malonyl-CoA (R00742, EC 6.4.1.2). Catalysed by acetyl-CoA carboxylase, biotin carboxylase subunit: accC (BLCOC_37490); acetyl-CoA carboxylase biotin carboxyl carrier protein: accB (BLCOC_37510).
- Acetyl-CoA => alpha-Isopropylmalate. alpha-Isopropylmalate + CoA <=> Acetyl-CoA + 3-Methyl-2-oxobutanoic acid + H2O (R01213, EC 2.3.3.13). Catalysed by 2-isopropylmalate synthase: leuA (BLCOC_26410).
- (R)-Lactate <=> Pyruvate. (R)-Lactate + NAD+ <=> Pyruvate + NADH + H+ (R00704, EC 1.1.1.28). Catalysed by D-lactate dehydrogenase: ldhA (BLCOC_35700).
- Oxaloacetate <=> Phosphoenolpyruvate. ATP + Oxaloacetate <=> ADP + Phosphoenolpyruvate + CO2 (R00341, EC 4.1.1.49). Catalysed by phosphoenolpyruvate carboxykinase (ATP): pckA (BLCOC_26450).
- Phosphoenolpyruvate => Pyruvate. Nucleoside triphosphate + Pyruvate <=> NDP + Phosphoenolpyruvate (R02320, EC 2.7.1.40). Catalysed by pyruvate kinase: pyk.
- Oxaloacetate => Pyruvate. Oxaloacetate + 2 Sodium cation <=> Pyruvate + CO2 + 2 Sodium cation (R12212, EC 7.2.4.2). Catalysed by oxaloacetate decarboxylase (Na+ extruding) subunit alpha: oadA (BLCOC_32050); carboxybiotin decarboxylase: gcdB (BLCOC_32060).
- (S)-Malate <=> Fumarate. (S)-Malate <=> Fumarate + H2O (R01082, EC 4.2.1.2). Catalysed by fumarate hydratase subunit alpha: ttdA_1 (BLCOC_07610), ttdA_2 (BLCOC_23110), BLCOC_42120; fumarate hydratase subunit beta: fumB_1 (BLCOC_07620), fumB_2 (BLCOC_23120), ttdB (BLCOC_42130).
- (S)-Lactate <=> Pyruvate. (S)-Lactate + NAD+ <=> Pyruvate + NADH + H+ (R00703, EC 1.1.1.27). Catalysed by L-lactate dehydrogenase: ldh1 (BLCOC_07510), ldh (BLCOC_10020).
- Ethanol <=> Acetaldehyde. Ethanol + NADP+ <=> Acetaldehyde + NADPH + H+ (R00746, EC 1.1.1.2). Catalysed by alcohol dehydrogenase (NADP+): BLCOC_07690.
- Acetaldehyde <=> Acetyl-CoA. Acetaldehyde + CoA + NAD+ <=> Acetyl-CoA + NADH + H+ (R00228, EC 1.2.1.10). Catalysed by acetaldehyde dehydrogenase (acetylating): adhE_2 (BLCOC_31300); acetaldehyde dehydrogenase / alcohol dehydrogenase: adhE_4 (BLCOC_47800).
- Acetaldehyde <=> Acetate. Acetaldehyde + NAD+ + H2O <=> Acetate + NADH + H+ (R00710, EC 1.2.1.3). Catalysed by aldehyde dehydrogenase (NAD+): aldH1 (BLCOC_23940).
- Ethanol <=> Acetaldehyde. Ethanol + NAD+ <=> Acetaldehyde + NADH + H+ (R00754, EC 1.1.1.1). Catalysed by acetaldehyde dehydrogenase / alcohol dehydrogenase: adhE_4.
- Methylglyoxal <=> (S)-Lactaldehyde. (S)-Lactaldehyde + NADP+ <=> Methylglyoxal + NADPH + H+ (R02260, EC 1.1.1.283). Catalysed by methylglyoxal/glyoxal reductase: yvgN (BLCOC_33200).

## Modules complete in this genome
- Phosphate acetyltransferase-acetate kinase pathway, acetyl-CoA => acetate (M00579)
- Pyruvate oxidation, pyruvate => acetyl-CoA (M00307)
